Coenzyme A biosynthesis in Methylobrevis pamukkalensis

Class: Cofactor biosynthesis. Proteins placed by automatic annotation (unreviewed entries).

Sub-pathway: CoA from (R)-pantothenate
Step 1 of 5: pantothenate kinase (EC 2.7.1.33). Genes: coaA (A6302_04328, A0A1E3GXT0)
  (R)-pantothenate + ATP = (R)-4'-phosphopantothenate + ADP + H(+) [RHEA:16373]
Step 3 of 5: phosphopantothenoylcysteine decarboxylase (EC 4.1.1.36); phosphopantothenate--cysteine ligase (CTP) (EC 6.3.2.5). Genes: coaBC (A6302_04329, A0A1E3GWE9)
  N-[(R)-4-phosphopantothenoyl]-L-cysteine + H(+) = (R)-4'-phosphopantetheine + CO2 [RHEA:16793]
  (R)-4'-phosphopantothenate + L-cysteine + CTP = N-[(R)-4-phosphopantothenoyl]-L-cysteine + CMP + diphosphate + H(+) [RHEA:19397]
Step 5 of 5: dephospho-CoA kinase (EC 2.7.1.24). Genes: coaE (A6302_00536, A0A1E3H735)
  3'-dephospho-CoA + ATP = ADP + CoA + H(+) [RHEA:18245]
